Menaquinone biosynthesis in Methanoplanus endosymbiosus DSM 3599

Genome GCF_024662215.1 (Euryarchaeota); 2 of 12 orthologous groups present.

- MenH, 2-succinyl-6-hydroxy-2,4-cyclohexadiene-1-carboxylate synthase (COG0596; EC 4.2.99.20): L6E24_RS00030 (WP_257742696.1, 293 aa), L6E24_RS00350 (WP_257742756.1, 286 aa), L6E24_RS00525 (WP_257742788.1, 299 aa), L6E24_RS00530 (WP_257742789.1, 298 aa), L6E24_RS07540 (WP_257741379.1, 293 aa), L6E24_RS07565 (WP_257741383.1, 265 aa), L6E24_RS08385 (WP_257741541.1, 321 aa), L6E24_RS11550 (WP_257742128.1, 285 aa), L6E24_RS14080 (WP_257742584.1, 283 aa)
- MenE/FadK, O-succinylbenzoic acid-CoA ligase (COG0318; EC 6.2.1.26): L6E24_RS00975 (WP_257742872.1, 533 aa), L6E24_RS11185 (WP_257742059.1, 566 aa)
Not found in this genome: MenF (COG1169), MenD (COG1165), MenC (COG1441), MenB (COG0447), FadM (COG0824), MenA (COG1575), MqnA (COG1427), Add (COG1816), MtnN (COG0775), MqnD (COG2107)
